Glycerophospholipid metabolism in Kocuria sediminis

Class: Membrane lipid metabolism. Proteins placed by automatic annotation (unreviewed entries).

Member: glycerol-3-phosphate dehydrogenase [NAD(P)(+)] (EC 1.1.1.94); glycerol-3-phosphate dehydrogenase (NAD(+)) (EC 1.1.1.8). Genes: gpsA (GMA12_01500, A0A6N8GLK3)
  sn-glycerol 3-phosphate + NAD(+) = dihydroxyacetone phosphate + NADH + H(+) [RHEA:11092]
  sn-glycerol 3-phosphate + NADP(+) = dihydroxyacetone phosphate + NADPH + H(+) [RHEA:11096]
